Organism: Streptomyces actuosus. Proteins placed by automatic annotation (unreviewed entries).

Other members. Genes: DMT42_29185 (A0A2U9PA42)

Pathway: L-ascorbate biosynthesis (cofactor biosynthesis) in Streptomyces actuosus.
